Organism: Mus musculus (translated from human by orthology)
Modification: phosphorylation

Substrates and sites (the sources may list a subunit or partner of the modifying enzyme):
1. Bcl2: Thr69 [HPRD, PhosphoSite, phosphoELM]; Ser70 [HPRD, PhosphoSite, phosphoELM]; Ser84 [HPRD, PhosphoSite, phosphoELM]
2. Ccnb1: Ser123 [HPRD, PhosphoSite, phosphoELM]; Ser130 [HPRD, PhosphoSite, phosphoELM]
3. Cdkn1a: Ser132 [HPRD, PhosphoSite, phosphoELM]
4. Cebpb: Thr188 [HPRD, PhosphoSite, phosphoELM]
5. Esr1: Ser106 [PhosphoSite]; Ser122 [HPRD, PhosphoSite, phosphoELM]; Ser171 [PhosphoSite]
6. Fos: Ser374 [HPRD, PhosphoSite, phosphoELM]
7. Foxo1: Ser326 [HPRD, PhosphoSite, SIGNOR, Sparser, phosphoELM; PMID 33976536, 20061393]
8. Grk2: Ser670 [HPRD, PhosphoSite, phosphoELM]
9. H3c1; H3c8; H3c10; H3c11: Ser29 [HPRD, phosphoELM]
10. H3c2; H3c3; H3c4; H3c6; H3c7; H3c13; H3c14; H3c15: Ser29 [HPRD, phosphoELM]
11. Hsf1: Ser307 [HPRD, PhosphoSite, phosphoELM]
12. Htt: Ser120 [PhosphoSite]
13. Lck: Ser59 [HPRD, PhosphoSite, phosphoELM]
14. Lef1: Thr153 [SIGNOR; PMID 12556497]; Thr157 [HPRD, KEA, PhosphoNetworks, PhosphoSite, Reactome, SIGNOR, Sparser, phosphoELM; PMID 12556497, 24816797, 33291655]; Ser164 [SIGNOR; PMID 12556497]; Ser167 [HPRD, KEA, PhosphoNetworks, PhosphoSite, Reactome, SIGNOR, Sparser, phosphoELM; PMID 12556497, 33291655]
15. Lifr: Ser1039 [HPRD, PhosphoSite, phosphoELM]
16. Mapk6: Ser189 [HPRD, PhosphoSite, phosphoELM]
17. Mapkapk2: Thr208 [HPRD, PhosphoSite, phosphoELM]; Thr320 [HPRD, PhosphoSite, phosphoELM]
18. Mylk: Ser16 [phosphoELM]
19. Ncoa3: Ser498 [PhosphoSite]; Ser536 [PhosphoSite]; Ser847 [PhosphoSite]; Ser850 [PhosphoSite]
20. Nr3c1: Ser243 [HPRD, PhosphoSite, phosphoELM]
21. Pla2g4a: Ser505 [HPRD, PhosphoSite, phosphoELM]
22. Ppara: Ser12 [HPRD, PhosphoSite, phosphoELM]; Ser21 [HPRD, PhosphoSite, phosphoELM]
23. Rcan1: Ser165 [HPRD, PhosphoSite, phosphoELM]
24. Rptor: Ser863 [PhosphoSite, REACH, RLIMS-P, SIGNOR, Sparser; PMID 26588989, 32854217]
25. Rxra: Thr87 [HPRD, PhosphoSite, phosphoELM]; Ser265 [HPRD, PhosphoSite, phosphoELM]
26. Smad2: Ser250 [PhosphoSite]
27. Smad3: Ser208 [PhosphoSite, Sparser; PMID 33676893]
28. Smad4: Thr9 [PhosphoSite]; Ser138 [PhosphoSite, RLIMS-P; PMID 19690946]
29. Snta1: Ser187 [HPRD, PhosphoSite, phosphoELM]; Ser194 [HPRD, PhosphoSite, phosphoELM]; Ser195 [HPRD, PhosphoSite, phosphoELM]
30. Stat3: Ser727 [PhosphoSite, SIGNOR; PMID 17563747]
31. Stmn1: Ser25 [HPRD, PhosphoSite, phosphoELM]; Ser38 [HPRD, PhosphoSite, phosphoELM]
32. Stmn2: Ser62 [HPRD, PhosphoSite, phosphoELM]; Ser73 [HPRD, PhosphoSite, phosphoELM]
33. Tcf3: Thr353 [HPRD, PhosphoSite, phosphoELM]
34. Tcf7l2: Thr178 [SIGNOR; PMID 12556497]; Thr189 [SIGNOR; PMID 12556497]
35. Yap1: Ser113 [PhosphoSite, REACH, RLIMS-P, SIGNOR, Sparser; PMID 27979971, 27979972, 28891248, 29397869, 29535383, 29577047, 31792379, 31835537, 33869224]; Ser130 [PhosphoSite, REACH, RLIMS-P, SIGNOR, Sparser; PMID 27979971, 27979972, 28891248, 29397869, 29535383, 29577047, 31792379, 31835537, 33869224]

Enzyme: Nlk
Protein name: Serine/threonine-protein kinase NLK